Pathway: Valine, leucine and isoleucine degradation - Methanothermobacter thermautotrophicus
KEGG pathway mth00280
Organism: Methanothermobacter thermautotrophicus (Prokaryotes > Archaea > Methanobacteriota > Methanothermobacter)
Genes are placed on KEGG's reference pathway by orthology. The organism may not use every step.
Class: Metabolism > Amino acid metabolism

## Reactions
  L-Leucine <=> 4-Methyl-2-oxopentanoate. L-Leucine + 2-Oxoglutarate <=> 4-Methyl-2-oxopentanoate + L-Glutamate (R01090, EC 2.6.1.42). Catalysed by branched-chain amino acid aminotransferase: MTH_1430.
  Enzyme N6-(dihydrolipoyl)lysine => Enzyme N6-(lipoyl)lysine. Enzyme N6-(dihydrolipoyl)lysine + NAD+ <=> Enzyme N6-(lipoyl)lysine + NADH + H+ (R07618, EC 1.8.1.4). Catalysed by dihydrolipoyl dehydrogenase: MTH_1648.
  4-Methyl-2-oxopentanoate => 3-Methylbutanoyl-CoA. 4-Methyl-2-oxopentanoate + CoA + 2 Oxidized ferredoxin <=> 3-Methylbutanoyl-CoA + CO2 + 2 Reduced ferredoxin + H+ (R08566, EC 1.2.7.7). Catalysed by 2-oxoisovalerate ferredoxin oxidoreductase alpha subunit: MTH_704; 2-oxoisovalerate ferredoxin oxidoreductase beta subunit: MTH_705; 2-oxoisovalerate ferredoxin oxidoreductase delta subunit: MTH_703.
  Acetyl-CoA <=> Acetoacetyl-CoA. 2 Acetyl-CoA <=> CoA + Acetoacetyl-CoA (R00238, EC 2.3.1.9). Catalysed by acetyl-CoA C-acetyltransferase: MTH_793.
  Acetyl-CoA + Acetoacetyl-CoA => (S)-3-Hydroxy-3-methylglutaryl-CoA. (S)-3-Hydroxy-3-methylglutaryl-CoA + CoA <=> Acetyl-CoA + H2O + Acetoacetyl-CoA (R01978, EC 2.3.3.10). Catalysed by hydroxymethylglutaryl-CoA synthase: MTH_792.
  L-Valine <=> 3-Methyl-2-oxobutanoic acid. L-Valine + 2-Oxoglutarate <=> 3-Methyl-2-oxobutanoic acid + L-Glutamate (R01214, EC 2.6.1.42). Catalysed by branched-chain amino acid aminotransferase: MTH_1430.
  3-Methyl-2-oxobutanoic acid => 2-Methylpropanoyl-CoA. 3-Methyl-2-oxobutanoic acid + CoA + 2 Oxidized ferredoxin <=> 2-Methylpropanoyl-CoA + CO2 + 2 Reduced ferredoxin + H+ (R07160, EC 1.2.7.7). Catalysed by 2-oxoisovalerate ferredoxin oxidoreductase alpha subunit: MTH_704; 2-oxoisovalerate ferredoxin oxidoreductase beta subunit: MTH_705; 2-oxoisovalerate ferredoxin oxidoreductase delta subunit: MTH_703.
  (S)-3-Methyl-2-oxopentanoic acid => (S)-2-Methylbutanoyl-CoA. (S)-3-Methyl-2-oxopentanoic acid + CoA + 2 Oxidized ferredoxin <=> (S)-2-Methylbutanoyl-CoA + CO2 + 2 Reduced ferredoxin + H+ (R08567, EC 1.2.7.7). Catalysed by 2-oxoisovalerate ferredoxin oxidoreductase alpha subunit: MTH_704; 2-oxoisovalerate ferredoxin oxidoreductase beta subunit: MTH_705; 2-oxoisovalerate ferredoxin oxidoreductase delta subunit: MTH_703.
  L-Isoleucine <=> (S)-3-Methyl-2-oxopentanoic acid. L-Isoleucine + 2-Oxoglutarate <=> (S)-3-Methyl-2-oxopentanoic acid + L-Glutamate (R02199, EC 2.6.1.42). Catalysed by branched-chain amino acid aminotransferase: MTH_1430.
